Butanoate metabolism in unclassified Clostridiales 4 (metagenomic species pangenome msp_0526)
Subsystem of Gut microbiome atlas model msp_0526, a genome-scale metabolic model of unclassified Clostridiales 4 (metagenomic species pangenome msp_0526). It holds 7 reactions.
The model file names no subsystems; reactions are grouped by the subsystem or pathway that their identifiers have in BiGG, VMH, KEGG or MetaCyc, so a group may be only a fragment of its pathway.

1. butyraldehyde:NAD+ oxidoreductase (CoA-acetylating) (rxn00869), EC 1.2.1.10, 1.2.1.57
   NAD + CoA + Butanal -> NADH + H+ + Butyryl-CoA  (cytosol)

2. 4-Hydroxybutanoate:NAD+ oxidoreductase (rxn01201), EC 1.1.1.61
   NADH + H+ + 4-Oxobutanoate -> NAD + 4-Hydroxybutanoate  (cytosol)

3. acetyl-CoA: 4-hydroxybutanoate CoA transferase (rxn03641), EC 2.8.3.-
   Acetyl-CoA + 4-Hydroxybutanoate <-> Acetate + 4-Hydroxybutyryl-CoA  (cytosol)

4. 4-hydroxybutyryl-CoA dehydratase (rxn03642), EC 4.2.1.120
   4-Hydroxybutyryl-CoA <-> H2O + 3-Butenoyl-CoA  (cytosol)

5. Vinylacetyl-CoA delta3-delta2-isomerase (rxn02171), EC 5.3.3.3
   3-Butenoyl-CoA <-> Crotonyl-CoA  (cytosol)

6. (R,R)-Butane-2,3-diol:NAD+ oxidoreductase (rxn02112), EC 1.1.1.4
   NAD + BDOH <-> NADH + H+ + ACTN  (cytosol)

7. (S,S)-Butane-2,3-diol:NAD+ oxidoreductase (rxn01686), EC 1.1.1.76
   NADH + H+ + ACTN -> NAD + (S,S)-2,3-Butanediol  (cytosol)